Lysine biosynthesis in unclassified Anaeroplasmataceae (metagenomic species pangenome msp_1367)
Subsystem of Gut microbiome atlas model msp_1367, a genome-scale metabolic model of unclassified Anaeroplasmataceae (metagenomic species pangenome msp_1367). It holds 10 reactions.
The model file names no subsystems; reactions are grouped by the subsystem or pathway that their identifiers have in BiGG, VMH, KEGG or MetaCyc, so a group may be only a fragment of its pathway.

1. N6-Acetyl-LL-2,6-diaminoheptanedioate amidohydrolase (rxn01972), EC 3.5.1.47
   H2O + N-acetyl-LL-2,6-diaminopimelate → Acetate + LL-2,6-Diaminopimelate  (cytosol)

2. N-Succinyl-LL-2,6-diaminoheptanedioate amidohydrolase (rxn01973), EC 3.5.1.18
   H2O + N-Succinyl-L-2,6-diaminopimelate ⇌ Succinate + LL-2,6-Diaminopimelate  (cytosol)

3. LL-2,6-Diaminoheptanedioate 2-epimerase (rxn01974), EC 5.1.1.7
   LL-2,6-Diaminopimelate ⇌ meso-2,6-Diaminopimelate  (cytosol)

4. UDP-N-acetylmuramoyl-L-alanyl-D-glutamate:meso-2,6- (rxn02011), EC 6.3.2.13
   ATP + meso-2,6-Diaminopimelate + UDP-N-acetylmuramoyl-L-alanyl-D-glutamate → ADP + Phosphate + H+ + UDP-N-acetylmuramoyl-L-alanyl-D-gamma-glutamyl-meso-2-6-diaminopimelate  (cytosol)

5. UDP-N-acetylmuramoyl-L-alanyl-D-glutamyl-meso-2,6- (rxn03164), EC 6.3.2.10, 6.3.2.15
   ATP + Ala-Ala + UDP-N-acetylmuramoyl-L-alanyl-D-gamma-glutamyl-meso-2-6-diaminopimelate → ADP + Phosphate + H+ + UDP-N-acetylmuramoyl-L-alanyl-D-glutamyl-6-carboxy-L-lysyl-D-alanyl- D-alanine  (cytosol)

6. LL-2,6-diaminoheptanedioate:2-oxoglutarate aminotransferase (rxn07441), EC 2.6.1.83
   2-Oxoglutarate + LL-2,6-Diaminopimelate → H2O + L-Glutamate + H+ + tetrahydrodipicolinate  (cytosol)

7. Acetyl-L,L-diaminopimelate aminotransferase (rxn03086), EC 2.6.1.-
   2-Oxoglutarate + N-acetyl-LL-2,6-diaminopimelate ⇌ L-Glutamate + L-2-Acetamido-6-oxopimelate  (cytosol)

8. Acetyl-CoA:L-2,3,4,5-tetrahydrodipicolinate N2-acetyltransferase (rxn03030), EC 2.3.1.89
   H2O + Acetyl-CoA + tetrahydrodipicolinate ⇌ CoA + L-2-Acetamido-6-oxopimelate  (cytosol)

9. 2,3,4,5-Tetrahydrodipicolinate:NAD+ oxidoreductase (rxn02928), EC 1.3.1.26
   NAD + tetrahydrodipicolinate ⇌ NADH + H+ + Dihydrodipicolinate  (cytosol)

10. 2,3,4,5-Tetrahydrodipicolinate:NADP+ oxidoreductase (rxn02929), EC 1.3.1.26
   NADP + tetrahydrodipicolinate ⇌ NADPH + H+ + Dihydrodipicolinate  (cytosol)